Pyridoxal 5'-phosphate biosynthesis in Pseudonocardia broussonetiae

Class: Cofactor biosynthesis. Proteins placed by automatic annotation (unreviewed entries).

Member: pyridoxal 5'-phosphate synthase (glutamine hydrolyzing) (EC 4.3.3.6). Genes: pdxS (HOP40_23420, A0A6M6JXJ7)
  aldehydo-D-ribose 5-phosphate + D-glyceraldehyde 3-phosphate + L-glutamine = pyridoxal 5'-phosphate + L-glutamate + phosphate + 3 H2O + H(+) [RHEA:31507]
Member: pyridoxal 5'-phosphate synthase (glutamine hydrolyzing) (EC 4.3.3.6); glutaminase (EC 3.5.1.2). Genes: pdxT (HOP40_23465, A0A6M6JUB2)
  aldehydo-D-ribose 5-phosphate + D-glyceraldehyde 3-phosphate + L-glutamine = pyridoxal 5'-phosphate + L-glutamate + phosphate + 3 H2O + H(+) [RHEA:31507]
  L-glutamine + H2O = L-glutamate + NH4(+) [RHEA:15889]
